Pathway: Bacterial secretion system - Natronomonas salina
KEGG pathway nsal03070
Organism: Natronomonas salina (Prokaryotes > Archaea > Methanobacteriota > Natronomonas)
Derived from the reference map by orthology, which does not show that the pathway is active here.
Class: Environmental Information Processing > Membrane transport

Genes
HWV07_15885: preprotein translocase subunit SecD [K03072]
HWV07_15880: protein translocase subunit SecF [K03074]
secY (HWV07_18555): preprotein translocase subunit SecY [K03076]
ftsY (HWV07_07815): signal recognition particle-docking protein FtsY [K03110]
ffh (HWV07_10210): signal recognition particle protein [K03106; EC 3.6.5.4]
HWV07_00080: twin-arginine translocase TatA/TatE family subunit [K03116]
HWV07_00085: twin-arginine translocase TatA/TatE family subunit [K03116]
HWV07_13015: twin-arginine translocase subunit TatC [K03118]
HWV07_13020: preprotein translocase subunit TatC [K03118]
